# Riboflavin metabolism - Curtobacterium citreum
KEGG pathway ccit00740
Organism: Curtobacterium citreum (Prokaryotes > Bacteria > Actinomycetota > Curtobacterium)
The steps and any description are KEGG's general ones. This genome's genes are matched to them by orthology.
Class: Metabolism > Metabolism of cofactors and vitamins

## Reactions
  2,5-Diamino-6-(5-phospho-D-ribosylamino)pyrimidin-4(3H)-one => 5-Amino-6-(5'-phosphoribosylamino)uracil. 2,5-Diamino-6-(5-phospho-D-ribosylamino)pyrimidin-4(3H)-one + H2O <=> 5-Amino-6-(5'-phosphoribosylamino)uracil + Ammonia (R03459, EC 3.5.4.26). Catalysed by diaminohydroxyphosphoribosylaminopyrimidine deaminase / 5-amino-6-(5-phosphoribosylamino)uracil reductase: ribD (QPK07_11045).
  5-Amino-6-(5'-phosphoribosylamino)uracil => 5-Amino-6-(5'-phospho-D-ribitylamino)uracil. 5-Amino-6-(5'-phospho-D-ribitylamino)uracil + NADP+ <=> 5-Amino-6-(5'-phosphoribosylamino)uracil + NADPH + H+ (R03458, EC 1.1.1.193). Catalysed by diaminohydroxyphosphoribosylaminopyrimidine deaminase / 5-amino-6-(5-phosphoribosylamino)uracil reductase: ribD.
  5-Amino-6-(5'-phospho-D-ribitylamino)uracil => 5-Amino-6-(1-D-ribitylamino)uracil. 5-Amino-6-(5'-phospho-D-ribitylamino)uracil + H2O <=> 5-Amino-6-(1-D-ribitylamino)uracil + Orthophosphate (R07280, EC 3.1.3.104). Catalysed by 5-amino-6-(5-phospho-D-ribitylamino)uracil phosphatase: QPK07_12955.
  5-Amino-6-(1-D-ribitylamino)uracil + L-3,4-Dihydroxybutan-2-one 4-phosphate => 6,7-Dimethyl-8-(D-ribityl)lumazine. 5-Amino-6-(1-D-ribitylamino)uracil + L-3,4-Dihydroxybutan-2-one 4-phosphate <=> 6,7-Dimethyl-8-(D-ribityl)lumazine + 2 H2O + Orthophosphate (R04457, EC 2.5.1.78). Catalysed by 6,7-dimethyl-8-ribityllumazine synthase: ribH (QPK07_11705).
  6,7-Dimethyl-8-(D-ribityl)lumazine => Riboflavin. 2 6,7-Dimethyl-8-(D-ribityl)lumazine <=> Riboflavin + 5-Amino-6-(1-D-ribitylamino)uracil (R00066, EC 2.5.1.9). Catalysed by riboflavin synthase: QPK07_11715.
  Riboflavin => FMN. ATP + Riboflavin <=> ADP + FMN (R00549, EC 2.7.1.26). Catalysed by riboflavin kinase / FMN adenylyltransferase: QPK07_09320.
  FMN => FAD. ATP + FMN <=> Diphosphate + FAD (R00161, EC 2.7.7.2). Catalysed by riboflavin kinase / FMN adenylyltransferase: QPK07_09320.
  FMN => Reduced FMN. Reduced FMN + NADP+ <=> FMN + NADPH + H+ (R05706, EC 1.5.1.38). Catalysed by FMN reductase: QPK07_05530, QPK07_11805.
  Prenol => Dimethylallyl phosphate. Prenol + ATP <=> Dimethylallyl phosphate + ADP (R12897, EC 2.7.1.-). Catalysed by hydroxyethylthiazole kinase: thiM (QPK07_06460).
